UDP-alpha-D-xylose biosynthesis in Calonectris borealis

Class: Nucleotide-sugar biosynthesis. Proteins placed by automatic annotation (unreviewed entries).

Sub-pathway: UDP-alpha-D-xylose from UDP-alpha-D-glucuronate
Step 1 of 1: UDP-glucuronate decarboxylase (EC 4.1.1.35). Genes: Uxs1 (CALBOR_R02802, A0A7L3Y2U3)
  UDP-alpha-D-glucuronate + H(+) = UDP-alpha-D-xylose + CO2 [RHEA:23916]
